Organism: Erigeron canadensis
Source: MapMan bin assignment (PLAZA 5.0)

Polypeptide (6):
ECA232G4812, ECA233G1060, ECA234G1775, ECA234G3670, ECA246G3993, ECA246G4714

MapMan bin: Phytohormone action > signalling peptides > NCRP (non-cysteine-rich-peptide) category > CLE-peptide activity
Identifier: 11.10.1.10
Parent bin: Phytohormone action > signalling peptides > NCRP (non-cysteine-rich-peptide) category
Child terms with annotated genes: Phytohormone action > signalling peptides > NCRP (non-cysteine-rich-peptide) category > CLE-peptide activity > CLE-precursor polypeptide (6)
